Adenosylcobalamin biosynthesis in Saccharopolyspora karakumensis

Class: Cofactor biosynthesis. Proteins placed by automatic annotation (unreviewed entries).

Sub-pathway: cob(II)yrinate a,c-diamide from precorrin-2 (aerobic route)
Step 9 of 10: hydrogenobyrinic acid a,c-diamide synthase (glutamine-hydrolyzing) (EC 6.3.5.9). Genes: cobB (E1202_18305, A0A4R5BMT3)
  hydrogenobyrinate + 2 L-glutamine + 2 ATP + 2 H2O = hydrogenobyrinate a,c-diamide + 2 L-glutamate + 2 ADP + 2 phosphate + 2 H(+) [RHEA:12544]

Sub-pathway: cob(II)yrinate a,c-diamide from sirohydrochlorin (anaerobic route)
Step 6 of 10: cobalt-precorrin-5B (C(1))-methyltransferase (EC 2.1.1.195). Genes: cbiD (E1202_18290, A0A4R5BJ09)
  Co-precorrin-5B + S-adenosyl-L-methionine = Co-precorrin-6A + S-adenosyl-L-homocysteine [RHEA:26285]

Sub-pathway: adenosylcobalamin from cob(II)yrinate a,c-diamide
Step 2 of 7: corrinoid adenosyltransferase (EC 2.5.1.17). Genes: E1202_00405 (A0A4R5C2R9)
  2 cob(II)alamin + reduced [electron-transfer flavoprotein] + 2 ATP = 2 adenosylcob(III)alamin + 2 triphosphate + oxidized [electron-transfer flavoprotein] + 3 H(+) [RHEA:28671]
  2 cob(II)yrinate a,c diamide + reduced [electron-transfer flavoprotein] + 2 ATP = 2 adenosylcob(III)yrinate a,c-diamide + 2 triphosphate + oxidized [electron-transfer flavoprotein] + 3 H(+) [RHEA:11528]
Step 5 of 7: adenosylcobinamide-phosphate guanylyltransferase (EC 2.7.7.62); adenosylcobinamide kinase (EC 2.7.1.156). Genes: cobU (E1202_05010, A0A4R5C3Z1)
  adenosylcob(III)inamide phosphate + GTP + H(+) = adenosylcob(III)inamide-GDP + diphosphate [RHEA:22712]
  adenosylcob(III)inamide + ATP = adenosylcob(III)inamide phosphate + ADP + H(+) [RHEA:15769]
  adenosylcob(III)inamide + GTP = adenosylcob(III)inamide phosphate + GDP + H(+) [RHEA:15765]
Step 7 of 7: adenosylcobinamide-GDP ribazoletransferase (EC 2.7.8.26). Genes: cobS (E1202_05000, A0A4R5C0Y4)
  alpha-ribazole 5'-phosphate + adenosylcob(III)inamide-GDP = adenosylcob(III)alamin 5'-phosphate + GMP + H(+) [RHEA:23560]
  alpha-ribazole + adenosylcob(III)inamide-GDP = adenosylcob(III)alamin + GMP + H(+) [RHEA:16049]

Not placed at a step:
Other members. Genes: E1202_30200 (A0A4R5B6H2), cobJ (E1202_18280, A0A4R5BLF2), cobQ (E1202_18405, A0A4R5BLG8), cobI (E1202_18300, A0A4R5BMN2), cbiE (E1202_18285, A0A4R5BN56), cobM (E1202_18295, A0A4R5BR71), cobD (E1202_03540, A0A4R5C6A2)
